L-arginine biosynthesis in Polyangium spumosum

Class: Amino-acid biosynthesis. Proteins placed by automatic annotation (unreviewed entries).

Sub-pathway: N(2)-acetyl-L-ornithine from L-glutamate
Step 2 of 4: acetylglutamate kinase (EC 2.7.2.8); amino-acid N-acetyltransferase (EC 2.3.1.1); glutamate N-acetyltransferase (EC 2.3.1.35). Genes: argJ (GF068_36405, A0A6N7Q3E3)
  N-acetyl-L-glutamate + ATP = N-acetyl-L-glutamyl 5-phosphate + ADP [RHEA:14629]
  L-glutamate + acetyl-CoA = N-acetyl-L-glutamate + CoA + H(+) [RHEA:24292]
  N(2)-acetyl-L-ornithine + L-glutamate = N-acetyl-L-glutamate + L-ornithine [RHEA:15349]
Step 3 of 4: N-acetyl-gamma-glutamyl-phosphate reductase (EC 1.2.1.38). Genes: argC (GF068_36410, A0A6N7Q914)
  N-acetyl-L-glutamate 5-semialdehyde + phosphate + NADP(+) = N-acetyl-L-glutamyl 5-phosphate + NADPH + H(+) [RHEA:21588]
Step 4 of 4: acetylornithine transaminase (EC 2.6.1.11). Genes: argD (GF068_13155, A0A6N7PVN2)
  N(2)-acetyl-L-ornithine + 2-oxoglutarate = N-acetyl-L-glutamate 5-semialdehyde + L-glutamate [RHEA:18049]

Sub-pathway: carbamoyl phosphate from bicarbonate
Step 1 of 1: carbamoyl-phosphate synthase (glutamine-hydrolyzing) (EC 6.3.5.5). Genes: carA (GF068_07585, A0A6N7PLS4)
  hydrogencarbonate + L-glutamine + 2 ATP + H2O = carbamoyl phosphate + L-glutamate + 2 ADP + phosphate + 2 H(+) [RHEA:18633]
  L-glutamine + H2O = L-glutamate + NH4(+) [RHEA:15889]
Step 1 of 1: carbamoyl-phosphate synthase (glutamine-hydrolyzing) (EC 6.3.5.5); carbamoyl-phosphate synthase (ammonia) (EC 6.3.4.16). Genes: carB (GF068_12190, A0A6N7PKL1)
  hydrogencarbonate + L-glutamine + 2 ATP + H2O = carbamoyl phosphate + L-glutamate + 2 ADP + phosphate + 2 H(+) [RHEA:18633]
  hydrogencarbonate + NH4(+) + 2 ATP = carbamoyl phosphate + 2 ADP + phosphate + 2 H(+) [RHEA:18029]

Sub-pathway: L-arginine from L-ornithine and carbamoyl phosphate
Step 2 of 3: argininosuccinate synthase (EC 6.3.4.5). Genes: argG (GF068_10265, A0A6N7PK43)
  L-citrulline + L-aspartate + ATP = 2-(N(omega)-L-arginino)succinate + AMP + diphosphate + H(+) [RHEA:10932]
Step 3 of 3: argininosuccinate lyase (EC 4.3.2.1). Genes: argH (GF068_06325, A0A6N7PRQ4)
  2-(N(omega)-L-arginino)succinate = fumarate + L-arginine [RHEA:24020]
